Ubiquinone biosynthesis in Capsicum annuum

Class: Cofactor biosynthesis. Proteins placed by automatic annotation (unreviewed entries).

Member: 2-methoxy-6-polyprenyl-1,4-benzoquinol methylase (EC 2.1.1.201). Genes: COQ5 (T459_03078, A0A1U8EQ50)
  a 2-methoxy-6-(all-trans-polyprenyl)benzene-1,4-diol + S-adenosyl-L-methionine = a 5-methoxy-2-methyl-3-(all-trans-polyprenyl)benzene-1,4-diol + S-adenosyl-L-homocysteine + H(+) [RHEA:28286]
Member: 3-demethylubiquinol 3-O-methyltransferase (EC 2.1.1.64); polyprenyldihydroxybenzoate methyltransferase (EC 2.1.1.114). Genes: COQ3 (T459_20389, A0A1U8HC40)
  a 3-demethylubiquinol + S-adenosyl-L-methionine = a ubiquinol + S-adenosyl-L-homocysteine + H(+) [RHEA:44380]
  a 3-demethylubiquinone + S-adenosyl-L-methionine = a ubiquinone + S-adenosyl-L-homocysteine [RHEA:81215]
  a 3,4-dihydroxy-5-(all-trans-polyprenyl)benzoate + S-adenosyl-L-methionine = a 4-hydroxy-3-methoxy-5-(all-trans-polyprenyl)benzoate + S-adenosyl-L-homocysteine + H(+) [RHEA:44452]
Member: 4-hydroxy-3-methoxy-5-polyprenylbenzoate decarboxylase (EC 4.1.1.130). Genes: T459_27119 (A0A1U8EX28)
  a 4-hydroxy-3-methoxy-5-(all-trans-polyprenyl)benzoate + H(+) = a 2-methoxy-6-(all-trans-polyprenyl)phenol + CO2 [RHEA:81179]
Other members. Genes: T459_19336 (A0A2G2Z1I4)
